1217713.3 (emmamglass/ProbioticsAndWomensHealth): Lysine biosynthesis
Organism: Acinetobacter proteolyticus
12 reactions and 21 genes.
The model file names no subsystems; reactions are grouped by the subsystem or pathway that their identifiers have in BiGG, VMH, KEGG or MetaCyc, so a group may be only a fragment of its pathway.
Identifiers like ads:FPL17_14585 are KEGG genes, often of other species, which seem to stand in for this genome's matching genes.

reaction | equation | compartment | EC | gene rule | PMID
rxn27816_c: (S)-2,3,4,5-tetrahydropyridine-2,6-dicarboxylate:NAD(P)+ oxidoreductase | tetrahydrodipicolinate + NAD ⇌ Dihydrodipicolinate + NADH + H+ | cytosol | 1.3.1.26 | ads:FPL17_14585 | -
rxn27815_c: (S)-2,3,4,5-tetrahydropyridine-2,6-dicarboxylate:NAD(P)+ oxidoreductase | NADP + tetrahydrodipicolinate ⇌ NADPH + H+ + Dihydrodipicolinate | cytosol | 1.3.1.26 | ads:FPL17_14585 | -
rxn03030_c: Acetyl-CoA:L-2,3,4,5-tetrahydrodipicolinate N2-acetyltransferase | H2O + Acetyl-CoA + tetrahydrodipicolinate ⇌ L-2-Acetamido-6-oxopimelate + CoA | cytosol | 2.3.1.89 | fre:Franean1_5884 | -
rxn01973_c: N-Succinyl-LL-2,6-diaminoheptanedioate amidohydrolase | N-Succinyl-L-2,6-diaminopimelate + H2O ⇌ Succinate + LL-2,6-Diaminopimelate | cytosol | 3.5.1.18 | ppar:A8F97_12045 or ads:FPL17_18150 | -
rxn27789_c: DAPE | LL-2,6-Diaminopimelate ⇌ meso-2,6-Diaminopimelate | cytosol | 5.1.1.7 | ads:FPL17_08525 | -
rxn02011_c: Udp-N-Acetylmuramoyl-L-Alanyl-D-Glutamate:(L)-Meso-2,6-Diaminoheptanedioate Gamma-Ligase (Adp-Forming) | UDP-N-acetylmuramoyl-L-alanyl-D-glutamate + ATP + meso-2,6-Diaminopimelate → UDP-N-acetylmuramoyl-L-alanyl-D-gamma-glutamyl-meso-2-6-diaminopimelate + ADP + Phosphate + H+ | cytosol | 6.3.2.13 | ads:FPL17_15840 | -
rxn13914_c: UDP-N-acetylmuramoyl-L-alanyl-D-glutamyl-meso-2,6-diaminopimeloyl-D-alanyl-D-alanine synthetase | ATP + Ala-Ala + UDP-N-acetylmuramoyl-L-alanyl-D-gamma-glutamyl-meso-2-6-diaminopimelate ⇌ ADP + UDP-N-acetylmuramoyl-L-alanyl-D-glutamyl-6-carboxy-L-lysyl-D-alanyl- D-alanine + Phosphate + H+ | cytosol | 6.3.2.10, 6.3.2.15 | halk:CUU95_12670 or dsf:UWK_01734 or hmo:HM1_1592 or ads:FPL17_15845 or net:Neut_0908 | -
rxn27788_c: DAP-decarboxylase | H+ + meso-2,6-Diaminopimelate → CO2 + L-Lysine | cytosol | 4.1.1.20 | ads:FPL17_08530 | -
rxn00510_c: N6-(L-1,3-Dicarboxypropyl)-L-Lysine:Nad+ Oxidoreductase (L-Lysine-Forming) | Saccharopine + H2O + NAD ⇌ NADH + 2-Oxoglutarate + L-Lysine + H+ | cytosol | 1.5.1.7 | msm:MSMEG_4632 | -
rxn03087_c: N-Succinyl-L-2,6-Diaminoheptanedioate:2-Oxoglutarate Amino-Transferase | N-Succinyl-L-2,6-diaminopimelate + 2-Oxoglutarate ⇌ N-Succinyl-L-2-amino-6-oxopimelate + L-Glutamate | cytosol | 2.6.1.17 | ads:FPL17_04415 or ads:FPL17_07095 | -
rxn17384_c: 2-Aminoadipic Aminotransferase | L-2-Aminoadipate + 2-Oxoglutarate ⇌ 2-Oxoadipate + L-Glutamate | cytosol | 2.6.1.39 | ctm:Cabther_A1999 or cck:Ccar_08480 or csq:CSCA_1167 or has:Halsa_2304 or bpro:PMF13cell1_04093 | -
rxn03031_c: Succinyl-Coa:2,3,4,5-Tetrahydropyridine-2,6-Dicarboxylate N-Succinyltransferase | H2O + Succinyl-CoA + tetrahydrodipicolinate ⇌ N-Succinyl-L-2-amino-6-oxopimelate + CoA | cytosol | 2.3.1.117 | ads:FPL17_08195 | -

Genes: halk:CUU95_12670, dsf:UWK_01734, hmo:HM1_1592, ads:FPL17_15845, net:Neut_0908, ads:FPL17_04415, ads:FPL17_07095, ads:FPL17_14585, ads:FPL17_08525, fre:Franean1_5884, ads:FPL17_15840, ctm:Cabther_A1999, cck:Ccar_08480, csq:CSCA_1167, has:Halsa_2304, bpro:PMF13cell1_04093, ppar:A8F97_12045, ads:FPL17_18150, ads:FPL17_08195, msm:MSMEG_4632, ads:FPL17_08530